# DNA replication - Campylobacter showae
KEGG pathway csho03030
Organism: Campylobacter showae (Prokaryotes > Bacteria > Campylobacterota > Campylobacter)
Projected from a reference pathway through KEGG orthologs, so not all of it need apply to this organism.
Class: Genetic Information Processing > Replication and repair

Genes
  dnaQ (CSHOW_1274): DNA polymerase III, epsilon subunit [K02342; EC 2.7.7.7]
  dnaE (CSHOW_0593): DNA polymerase III, alpha subunit [K02337; EC 2.7.7.7]
  dnaX (CSHOW_1565): DNA polymerase III, gamma and tau subunits [K02343; EC 2.7.7.7]
  holB (CSHOW_0772): DNA polymerase III, delta prime subunit [K02341; EC 2.7.7.7]
  holA (CSHOW_0750): DNA polymerase III, delta subunit [K02340; EC 2.7.7.7]
  dnaN (CSHOW_0002): DNA polymerase III, beta subunit [K02338; EC 2.7.7.7]
  dnaB (CSHOW_1249): replicative DNA helicase [K02314; EC 5.6.2.3]
  dnaG (CSHOW_1995): DNA primase [K02316; EC 2.7.7.101]
  ssb (CSHOW_0748): single-stranded DNA binding protein [K03111]
  rnhA (CSHOW_1993): ribonuclease HI [K03469; EC 3.1.26.4]
  rnhB (CSHOW_1990): ribonuclease HII [K03470; EC 3.1.26.4]
  ligA (CSHOW_0774): DNA ligase, NAD-dependent [K01972; EC 6.5.1.2]
